Iron-sulfur cluster biosynthesis in Colwellia demingiae

Class: Cofactor biosynthesis. Proteins placed by automatic annotation (unreviewed entries).

Member: cysteine desulfurase (EC 2.8.1.7). Genes: iscS (ESZ36_07750, A0A5C6QM42)
  (sulfur carrier)-H + L-cysteine = (sulfur carrier)-SH + L-alanine [RHEA:43892]
